# Aldose 1-epimerase (Galm, UniProt Q66HG4)

Organism: Rattus norvegicus
EC: 5.1.3.3

## Reactions catalysed
α-D-Glucose <=> β-D-Glucose

## Function
Mutarotase converts alpha-aldose to the beta-anomer. It is active on D-glucose, L-arabinose, D-xylose, D-galactose, maltose and lactose (By similarity).